Tetrahydrofolylpolyglutamate biosynthesis in Trichinella nelsoni

Class: Cofactor biosynthesis. Proteins placed by automatic annotation (unreviewed entries).

Member: tetrahydrofolate synthase (EC 6.3.2.17). Genes: FPGS (T07_11664, A0A0V0RJT4)
  (6S)-5,6,7,8-tetrahydrofolyl-(gamma-L-Glu)(n) + L-glutamate + ATP = (6S)-5,6,7,8-tetrahydrofolyl-(gamma-L-Glu)(n+1) + ADP + phosphate + H(+) [RHEA:10580]
